monolignol glucosides biosynthesis

Organism: Medicago truncatula
Source: MtruncatulaCyc table of 20230103 (computationally predicted pathway/genome database)

Identifier: PWY-83
Pathway class: Lignin Biosynthesis; Metabolic Clusters
Evidence in the reference record: author statement, experimental
References: PMID 11042211, 10973093, 5593877, 4731963, 11430981, 10853, 6210530, 15907484, 11430982, 9211851

Summary (from the reference record of this pathway):
General background: In terms of both frequency and magnitude of plant biomass accumulation, the transfer of the glycosyl moiety is one of the most important biochemical reactions known. Two-thirds of the biosphere`s carbon existing as carbohydrates is due to this kind of reaction. Transfer of the glycosyl moiety from sugar nucleotides to a large number and molecular diversity of acceptors is catalyzed by glycosyltransferases. Glucosyltransferases as one subclass of glycosyltransferases are involved in the glucosylation of a broad variety of secondary plant metabolites, amongst them monolignols involved in the metabolic sequence of lignin biosynthesis. Modifying enzymes such as the multigene family of glucosyltransferases contribute to the plasticity of metabolism where corresponding products are either involved in a particular biosynthetic route or may act as gateways into different metabolic pathways [PMID 11042211] [PMID 10973093]. The presence and significance to lignification of glucosylated cinnamyl alcohols in the cambium of woody plants were emphasized several decades ago by Freudenberg [PMID 5593877]. Although glucosyltransferases in general may cover a broad substrate spectrum it has been demonstrated that certain glucosyltransferases exhibit a rather strict specificity towards their substrates [PMID 4731963] [PMID 11430981] [PMID 15907484]. About the pathway: The most prominent monolignol glucoside accumulating in a variety of plants is the 4-O-β-D-glucopyranoside of trans-coniferyl alcohol, i.e. coniferin (coniferin metabolism). The enzyme catalyzing the formation of coniferin has been purified from different plant sources [PMID 10853] and appears to be most active in developing xylem of gymnosperms [PMID 6210530] [PMID 11430981]. The UDPG:coniferyl alcohol glucosyltransferase (CAGT) also glucosylates sinapyl alcohol with high efficiency in pine cambium and cell cultures of Forsythia and Rosa spec. [PMID 10853]. In addition, coniferyl and sinapyl aldehydes have been converted with comparable catalytic efficiency [PMID 6210530] [PMID 11430981] [PMID 10853]. Recent investigation of the multigene family encoding enzymes conjugating lignin monomers in Arabidopsis thaliana [PMID 15907484] revealed a single gene expressing a CAGT highly specific for coniferyl and sinapyl aldehydes. The recombinant expressed enzyme significantly differs from the other members of this gene family with regard to substrate preference as they specifically encode enzymes for the glucosylation of the monolignol alcohols. These findings confirm the long assumed incorporation of aldehydic components into lignin because the phloroglucinol-HCl lignin specific dye reaction depends on the presence of aldehyde groups. Additionally, it has been demonstrated that dihydroconiferyl alcohol, a monomer isolated from developing xylem of Pinus contorta but usually not regarded as an important component of the lignin biosynthetic pathway had also been converted into the 4-O-β-D-glucopyranoside[PMID 11430981]. Moreover, the catalytic activity for the formation of dihydroconiferyl alcohol has been found in the microsomal fraction of developing pine xylem [PMID 11430982]. In addition, this rare monolignol has been determined as a major component in lignin of a mutant loblolly pine accounting for around 30% per unit [PMID 9211851] emphasizing the metabolic plasticity of monomeric components involved in lignin biosynthesis.

Reactions in order:
1. UDP-α-D-glucose + dihydroconiferyl alcohol => H+ + dihydroconiferyl alcohol glucoside + UDP (EC 2.4.1; RXN-95)
   no enzyme is linked to this step in the database
2. UDP-α-D-glucose + sinapaldehyde => H+ + sinapaldehyde glucoside + UDP (EC 2.4.1; RXN-92)
   enzyme: UDP-glucose:sinapaldehyde 4-β-D-glucosyltransferase, encoded by MtrunA17_Chr5g0403641
3. UDP-α-D-glucose + coniferaldehyde => H+ + coniferaldehyde glucoside + UDP (EC 2.4.1; RXN-91)
   enzyme: UDP-glucose:coniferaldehyde 4-β-D-glucosyltransferase, encoded by MtrunA17_Chr5g0403641
4. UDP-α-D-glucose + sinapyl alcohol => H+ + syringin + UDP (EC 2.4.1.111; RXN-90)
   no enzyme is linked to this step in the database

Genes (1): MtrunA17_Chr5g0403641
